One subsystem of EMBL GEMs Clostridium felsineum DSM 794, a genome-scale metabolic model of Clostridium felsineum DSM 794: 3 reactions and 2 genes.
The model file names no subsystems; reactions are grouped by the subsystem or pathway that their identifiers have in BiGG, VMH, KEGG or MetaCyc, so a group may be only a fragment of its pathway.

reaction | equation | compartment | EC | gene rule | PMID
Dihydroneopterin aldolase | Dihydroneopterin → Glycolaldehyde + 2 Amino 4 hydroxy 6 hydroxymethyl 7 8 dihydropteridine | cytosol | - | WP_077835305.1 | -
Dihydropteroate synthase | 4-Aminobenzoate + 2 Amino 4 hydroxy 6 hydroxymethyl 7 8 dihydropteridine → Dihydropteroate + H2O | cytosol | - | WP_077892480.1 | -
PABB | Chorismate + Ammonium → 4-amino-4-deoxychorismate + H2O | cytosol | 2.6.1.85 | - | -

Genes: WP_077835305.1, WP_077892480.1

Subsystem: Folate biosynthesis